# RNA degradation - Novibacillus thermophilus
KEGG pathway ntr03018
Organism: Novibacillus thermophilus (Prokaryotes > Bacteria > Bacilli > Novibacillus)
Projected from a reference pathway through KEGG orthologs, so not all of it need apply to this organism.
Class: Genetic Information Processing > Folding, sorting and degradation

Genes:
  B0W44_16070: phosphopyruvate hydratase [K01689; EC 4.2.1.11]
  B0W44_16055: ribonuclease R [K12573; EC 3.1.13.1]
  B0W44_14775: RNA helicase [K05592; EC 5.6.2.7]
  B0W44_14760: ribonuclease Y [K18682; EC 3.1.-.-]
  B0W44_14865: ribonuclease J [K12574; EC 3.1.-.-]
  B0W44_03810: 6-phosphofructokinase [K00850; EC 2.7.1.11]
  B0W44_05655: molecular chaperone DnaK [K04043]
  B0W44_01800: chaperonin GroL [K04077; EC 5.6.1.7]
  B0W44_14695: RNA chaperone Hfq [K03666]
